Osmoregulated periplasmic glucan (OPG) biosynthesis in Pseudomonas savastanoi pv. phaseolicola 1448A

Class: Glycan metabolism. Proteins placed by automatic annotation (unreviewed entries).

Other members. Genes: mdoG2 (PSPPH_1899, Q48KE8), mdoG1 (PSPPH_0359, Q48PK7)
